Organism: Pseudoxanthomonas suwonensis. Proteins placed by automatic annotation (unreviewed entries).

Sub-pathway: prephenate from chorismate
Step 1 of 1: chorismate mutase (EC 5.4.99.5); prephenate dehydratase (EC 4.2.1.51). Genes: WQ53_14825 (A0A0E3UP84)
  chorismate = prephenate [RHEA:13897]
  prephenate + H(+) = 3-phenylpyruvate + CO2 + H2O [RHEA:21648]

Pathway: prephenate biosynthesis (metabolic intermediate biosynthesis) in Pseudoxanthomonas suwonensis.
